Protein modification > phosphorylation > CMGC protein kinase superfamily > CDK protein kinase families > protein kinase (CDKG)
Arabidopsis thaliana, MapMan bin assignment (PLAZA 5.0)

Identifier: 18.4.3.1.7
Parent bin: Protein modification > phosphorylation > CMGC protein kinase superfamily > CDK protein kinase families

Genes assigned to this bin (2):
- AT1G67580 (Protein kinase superfamily protein)
- AT5G63370 (Protein kinase superfamily protein)
